Pathway: One carbon pool by folate - Amycolatopsis coloradensis
KEGG pathway acor00670
Organism: Amycolatopsis coloradensis (Prokaryotes > Bacteria > Actinomycetota > Amycolatopsis)
Derived from the reference map by orthology, which does not show that the pathway is active here.
Only part of this genome's gene assignments is listed here.
Class: Metabolism > Metabolism of cofactors and vitamins

## Reactions
- Tetrahydrofolate <=> 5,10-Methylenetetrahydrofolate. 5,10-Methylenetetrahydrofolate + Glycine + H2O <=> Tetrahydrofolate + L-Serine (R00945, EC 2.1.2.1). Catalysed by glycine hydroxymethyltransferase: glyA (LCL61_02685), glyA (LCL61_32910).
- S-Adenosyl-L-homocysteine => L-Homocysteine. S-Adenosyl-L-homocysteine + H2O <=> Adenosine + L-Homocysteine (R00192, EC 3.13.2.1). Catalysed by adenosylhomocysteinase: ahcY (LCL61_13540), ahcY (LCL61_22335).
- Tetrahydrofolate + N,N-Dimethylglycine => 5,10-Methylenetetrahydrofolate + Sarcosine. N,N-Dimethylglycine + Tetrahydrofolate + Oxygen <=> Sarcosine + 5,10-Methylenetetrahydrofolate + Hydrogen peroxide (R01564, EC 1.5.3.10). Catalysed by dimethylglycine oxidase: LCL61_13575.
- 5-Methyltetrahydrofolate <=> Tetrahydrofolate. 5-Methyltetrahydrofolate + L-Homocysteine <=> Tetrahydrofolate + L-Methionine (R00946, EC 2.1.1.13). Catalysed by 5-methyltetrahydrofolate--homocysteine methyltransferase: metH (LCL61_14970).
- Tetrahydrofolate <=> 5,10-Methylenetetrahydrofolate. [Protein]-S8-aminomethyldihydrolipoyllysine + Tetrahydrofolate <=> Dihydrolipoylprotein + 5,10-Methylenetetrahydrofolate + Ammonia (R04125, EC 2.1.2.10). Catalysed by glycine cleavage system T protein (aminomethyltransferase): gcvT (LCL61_32920).
- 5,10-Methylenetetrahydrofolate <=> Tetrahydrofolate. 5,10-Methylenetetrahydrofolate + dUMP + NADPH + H+ <=> Tetrahydrofolate + dTMP + NADP+ (R06613, EC 2.1.1.148). Catalysed by thymidylate synthase (FAD): thyX (LCL61_36600).
- 5,10-Methenyltetrahydrofolate => Folinic acid. Folinic acid <=> 5,10-Methenyltetrahydrofolate + H2O (R02300, EC 2.1.2.10). Catalysed by glycine cleavage system T protein (aminomethyltransferase): gcvT.
- 5,10-Methenyltetrahydrofolate => Tetrahydrofolate. 5'-Phosphoribosylglycinamide + 5,10-Methenyltetrahydrofolate + H2O <=> 5'-Phosphoribosyl-N-formylglycinamide + Tetrahydrofolate (R04326, EC 2.1.2.2). Catalysed by phosphoribosylglycinamide formyltransferase 1: purN (LCL61_40815).
- 10-Formyltetrahydrofolate => Tetrahydrofolate. 10-Formyltetrahydrofolate + H2O <=> Formate + Tetrahydrofolate (R00944, EC 3.5.1.10). Catalysed by formyltetrahydrofolate deformylase: purU (LCL61_11610).
- 10-Formyltetrahydrofolate <=> Tetrahydrofolate. 10-Formyltetrahydrofolate + 5'-Phosphoribosylglycinamide <=> Tetrahydrofolate + 5'-Phosphoribosyl-N-formylglycinamide (R04325, EC 2.1.2.2). Catalysed by phosphoribosylglycinamide formyltransferase 1: purN.
- 10-Formyltetrahydrofolate <=> Tetrahydrofolate. 10-Formyltetrahydrofolate + 1-(5'-Phosphoribosyl)-5-amino-4-imidazolecarboxamide <=> Tetrahydrofolate + 1-(5'-Phosphoribosyl)-5-formamido-4-imidazolecarboxamide (R04560, EC 2.1.2.3). Catalysed by phosphoribosylaminoimidazolecarboxamide formyltransferase / IMP cyclohydrolase: purH (LCL61_40810).

## Other genes on the map
- gcvP (LCL61_26090): glycine cleavage system P protein (glycine dehydrogenase) [K00281; EC 1.4.4.2]
- gcvP (LCL61_32925): glycine cleavage system P protein (glycine dehydrogenase) [K00281; EC 1.4.4.2]
- lpdA (LCL61_09475): dihydrolipoyl dehydrogenase [K00382; EC 1.8.1.4]
- lpdA (LCL61_15475): dihydrolipoyl dehydrogenase [K00382; EC 1.8.1.4]
- gcvH (LCL61_26120): glycine cleavage system H protein [K02437]
- gcvH (LCL61_32915): glycine cleavage system H protein [K02437]

## Modules complete in this genome
- Glycine cleavage system (M00621)
